MapMan bin: Protein homeostasis > ubiquitin-proteasome system > 26S proteasome > 20S core particle > beta-type components > component beta type-6
Species: Cardamine hirsuta
Database: MapMan bin assignment (PLAZA 5.0)
Identifier: 19.2.5.1.2.6
Parent bin: Protein homeostasis > ubiquitin-proteasome system > 26S proteasome > 20S core particle > beta-type components

Genes assigned to this bin (1):
- CARHR171210
